Organism: Humulus lupulus
Source: PlantRegMap
Method: promoter scan with the factor's binding motif, no further support

Genes with the motif in their promoter (337):
HL.SW.v1.0.G000186 HL.SW.v1.0.G000247 HL.SW.v1.0.G000270 HL.SW.v1.0.G000278 HL.SW.v1.0.G000307 HL.SW.v1.0.G000359 HL.SW.v1.0.G000360 HL.SW.v1.0.G000453 HL.SW.v1.0.G000534 HL.SW.v1.0.G000640 HL.SW.v1.0.G000744 HL.SW.v1.0.G000893 HL.SW.v1.0.G001145 HL.SW.v1.0.G001164 HL.SW.v1.0.G001176 HL.SW.v1.0.G001355 HL.SW.v1.0.G001588 HL.SW.v1.0.G001622 HL.SW.v1.0.G001629 HL.SW.v1.0.G001762 HL.SW.v1.0.G001899 HL.SW.v1.0.G002155 HL.SW.v1.0.G002165 HL.SW.v1.0.G002183 HL.SW.v1.0.G002484
HL.SW.v1.0.G002487 HL.SW.v1.0.G002555 HL.SW.v1.0.G002624 HL.SW.v1.0.G002674 HL.SW.v1.0.G002681 HL.SW.v1.0.G002737 HL.SW.v1.0.G002778 HL.SW.v1.0.G002839 HL.SW.v1.0.G002884 HL.SW.v1.0.G003289 HL.SW.v1.0.G003304 HL.SW.v1.0.G003358 HL.SW.v1.0.G003777 HL.SW.v1.0.G004414 HL.SW.v1.0.G004451 HL.SW.v1.0.G004574 HL.SW.v1.0.G004811 HL.SW.v1.0.G004816 HL.SW.v1.0.G004891 HL.SW.v1.0.G004984 HL.SW.v1.0.G005398 HL.SW.v1.0.G005465 HL.SW.v1.0.G005476 HL.SW.v1.0.G005636 HL.SW.v1.0.G005646
HL.SW.v1.0.G005688 HL.SW.v1.0.G005775 HL.SW.v1.0.G006196 HL.SW.v1.0.G006293 HL.SW.v1.0.G006524 HL.SW.v1.0.G006595 HL.SW.v1.0.G006644 HL.SW.v1.0.G006689 HL.SW.v1.0.G006726 HL.SW.v1.0.G006939 HL.SW.v1.0.G006940 HL.SW.v1.0.G006941 HL.SW.v1.0.G006942 HL.SW.v1.0.G006943 HL.SW.v1.0.G006972 HL.SW.v1.0.G007002 HL.SW.v1.0.G007046 HL.SW.v1.0.G007119 HL.SW.v1.0.G007222 HL.SW.v1.0.G007678 HL.SW.v1.0.G007757 HL.SW.v1.0.G007867 HL.SW.v1.0.G008082 HL.SW.v1.0.G008256 HL.SW.v1.0.G008386
HL.SW.v1.0.G008409 HL.SW.v1.0.G008439 HL.SW.v1.0.G008572 HL.SW.v1.0.G008888 HL.SW.v1.0.G009375 HL.SW.v1.0.G009610 HL.SW.v1.0.G009904 HL.SW.v1.0.G009917 HL.SW.v1.0.G010073 HL.SW.v1.0.G010183 HL.SW.v1.0.G010207 HL.SW.v1.0.G010327 HL.SW.v1.0.G010418 HL.SW.v1.0.G010471 HL.SW.v1.0.G010477 HL.SW.v1.0.G010854 HL.SW.v1.0.G010934 HL.SW.v1.0.G011084 HL.SW.v1.0.G011160 HL.SW.v1.0.G011188 HL.SW.v1.0.G011224 HL.SW.v1.0.G011710 HL.SW.v1.0.G011738 HL.SW.v1.0.G011895 HL.SW.v1.0.G012244
HL.SW.v1.0.G012731 HL.SW.v1.0.G012750 HL.SW.v1.0.G012974 HL.SW.v1.0.G013109 HL.SW.v1.0.G013462 HL.SW.v1.0.G013826 HL.SW.v1.0.G014130 HL.SW.v1.0.G014253 HL.SW.v1.0.G014416 HL.SW.v1.0.G014546 HL.SW.v1.0.G014575 HL.SW.v1.0.G014711 HL.SW.v1.0.G014724 HL.SW.v1.0.G014899 HL.SW.v1.0.G015267 HL.SW.v1.0.G015329 HL.SW.v1.0.G015427 HL.SW.v1.0.G015463 HL.SW.v1.0.G015803 HL.SW.v1.0.G015806 HL.SW.v1.0.G015864 HL.SW.v1.0.G016045 HL.SW.v1.0.G016057 HL.SW.v1.0.G016321 HL.SW.v1.0.G016325
HL.SW.v1.0.G016519 HL.SW.v1.0.G016619 HL.SW.v1.0.G016621 HL.SW.v1.0.G016631 HL.SW.v1.0.G016726 HL.SW.v1.0.G017034 HL.SW.v1.0.G017039 HL.SW.v1.0.G017114 HL.SW.v1.0.G017288 HL.SW.v1.0.G017848 HL.SW.v1.0.G017861 HL.SW.v1.0.G017913 HL.SW.v1.0.G018067 HL.SW.v1.0.G018460 HL.SW.v1.0.G018463 HL.SW.v1.0.G018464 HL.SW.v1.0.G018532 HL.SW.v1.0.G018730 HL.SW.v1.0.G018731 HL.SW.v1.0.G018822 HL.SW.v1.0.G018843 HL.SW.v1.0.G018928 HL.SW.v1.0.G019081 HL.SW.v1.0.G019264 HL.SW.v1.0.G019313
HL.SW.v1.0.G019694 HL.SW.v1.0.G019758 HL.SW.v1.0.G020233 HL.SW.v1.0.G020368 HL.SW.v1.0.G020401 HL.SW.v1.0.G020403 HL.SW.v1.0.G020504 HL.SW.v1.0.G020517 HL.SW.v1.0.G020556 HL.SW.v1.0.G020593 HL.SW.v1.0.G020762 HL.SW.v1.0.G020901 HL.SW.v1.0.G021092 HL.SW.v1.0.G021475 HL.SW.v1.0.G021476 HL.SW.v1.0.G021477 HL.SW.v1.0.G021478 HL.SW.v1.0.G021479 HL.SW.v1.0.G021508 HL.SW.v1.0.G021701 HL.SW.v1.0.G021710 HL.SW.v1.0.G021731 HL.SW.v1.0.G021788 HL.SW.v1.0.G021895 HL.SW.v1.0.G021907
HL.SW.v1.0.G021935 HL.SW.v1.0.G022153 HL.SW.v1.0.G022195 HL.SW.v1.0.G022231 HL.SW.v1.0.G022260 HL.SW.v1.0.G022421 HL.SW.v1.0.G022436 HL.SW.v1.0.G022573 HL.SW.v1.0.G023003 HL.SW.v1.0.G023035 HL.SW.v1.0.G023138 HL.SW.v1.0.G023141 HL.SW.v1.0.G023246 HL.SW.v1.0.G023296 HL.SW.v1.0.G023324 HL.SW.v1.0.G023540 HL.SW.v1.0.G023596 HL.SW.v1.0.G023765 HL.SW.v1.0.G023921 HL.SW.v1.0.G024420 HL.SW.v1.0.G024522 HL.SW.v1.0.G024700 HL.SW.v1.0.G024890 HL.SW.v1.0.G024922 HL.SW.v1.0.G025119
HL.SW.v1.0.G025333 HL.SW.v1.0.G025360 HL.SW.v1.0.G025824 HL.SW.v1.0.G026007 HL.SW.v1.0.G026075 HL.SW.v1.0.G026099 HL.SW.v1.0.G026101 HL.SW.v1.0.G026538 HL.SW.v1.0.G026679 HL.SW.v1.0.G026703 HL.SW.v1.0.G026704 HL.SW.v1.0.G026811 HL.SW.v1.0.G027025 HL.SW.v1.0.G027246 HL.SW.v1.0.G027358 HL.SW.v1.0.G027403 HL.SW.v1.0.G027454 HL.SW.v1.0.G027545 HL.SW.v1.0.G027801 HL.SW.v1.0.G028338 HL.SW.v1.0.G028340 HL.SW.v1.0.G028459 HL.SW.v1.0.G028674 HL.SW.v1.0.G028772 HL.SW.v1.0.G028997
HL.SW.v1.0.G029041 HL.SW.v1.0.G029583 HL.SW.v1.0.G029948 HL.SW.v1.0.G030133 HL.SW.v1.0.G030199 HL.SW.v1.0.G030305 HL.SW.v1.0.G030313 HL.SW.v1.0.G030495 HL.SW.v1.0.G030622 HL.SW.v1.0.G030773 HL.SW.v1.0.G030791 HL.SW.v1.0.G030796 HL.SW.v1.0.G030868 HL.SW.v1.0.G030932 HL.SW.v1.0.G030933 HL.SW.v1.0.G031026 HL.SW.v1.0.G031034 HL.SW.v1.0.G031068 HL.SW.v1.0.G031163 HL.SW.v1.0.G031479 HL.SW.v1.0.G031499 HL.SW.v1.0.G031501 HL.SW.v1.0.G031528 HL.SW.v1.0.G031681 HL.SW.v1.0.G031705
HL.SW.v1.0.G031780 HL.SW.v1.0.G032014 HL.SW.v1.0.G032138 HL.SW.v1.0.G032183 HL.SW.v1.0.G032221 HL.SW.v1.0.G032382 HL.SW.v1.0.G032650 HL.SW.v1.0.G032927 HL.SW.v1.0.G034284 HL.SW.v1.0.G034308 HL.SW.v1.0.G034596 HL.SW.v1.0.G034627 HL.SW.v1.0.G034708 HL.SW.v1.0.G034933 HL.SW.v1.0.G034970 HL.SW.v1.0.G034998 HL.SW.v1.0.G035014 HL.SW.v1.0.G035629 HL.SW.v1.0.G035661 HL.SW.v1.0.G035886 HL.SW.v1.0.G035919 HL.SW.v1.0.G035948 HL.SW.v1.0.G036032 HL.SW.v1.0.G036073 HL.SW.v1.0.G036095
HL.SW.v1.0.G036464 HL.SW.v1.0.G036517 HL.SW.v1.0.G036533 HL.SW.v1.0.G036534 HL.SW.v1.0.G036535 HL.SW.v1.0.G037197 HL.SW.v1.0.G037316 HL.SW.v1.0.G037384 HL.SW.v1.0.G037474 HL.SW.v1.0.G037584 HL.SW.v1.0.G037960 HL.SW.v1.0.G038130 HL.SW.v1.0.G038151 HL.SW.v1.0.G038221 HL.SW.v1.0.G038367 HL.SW.v1.0.G038724 HL.SW.v1.0.G038736 HL.SW.v1.0.G039021 HL.SW.v1.0.G039024 HL.SW.v1.0.G039055 HL.SW.v1.0.G039086 HL.SW.v1.0.G039101 HL.SW.v1.0.G039367 HL.SW.v1.0.G039920 HL.SW.v1.0.G040223
HL.SW.v1.0.G040380 HL.SW.v1.0.G040506 HL.SW.v1.0.G040561 HL.SW.v1.0.G040937 HL.SW.v1.0.G041042 HL.SW.v1.0.G041243 HL.SW.v1.0.G041274 HL.SW.v1.0.G041276 HL.SW.v1.0.G041626 HL.SW.v1.0.G041742 HL.SW.v1.0.G042629 HL.SW.v1.0.G042856 HL.SW.v1.0.G043156 HL.SW.v1.0.G043228 HL.SW.v1.0.G043276 HL.SW.v1.0.G043402 HL.SW.v1.0.G043711 HL.SW.v1.0.G043965 HL.SW.v1.0.G044043 HL.SW.v1.0.G044123 HL.SW.v1.0.G044454 HL.SW.v1.0.G044783 HL.SW.v1.0.G044799 HL.SW.v1.0.G044817 HL.SW.v1.0.G044843
HL.SW.v1.0.G045172 HL.SW.v1.0.G045351 HL.SW.v1.0.G045698 HL.SW.v1.0.G045728 HL.SW.v1.0.G045749 HL.SW.v1.0.G045849 HL.SW.v1.0.G046046 HL.SW.v1.0.G046064 HL.SW.v1.0.G046195 HL.SW.v1.0.G046345 HL.SW.v1.0.G046377 HL.SW.v1.0.G046716

Regulon: HL.SW.v1.0.G012661 targets
